Peptidyl-diphthamide biosynthesis in Gongylonema pulchrum

Class: Protein modification. Proteins placed by automatic annotation (unreviewed entries).

Member: diphthine--ammonia ligase (EC 6.3.1.14). Genes: GPUH_LOCUS16381 (A0A3P7MYP4), GPUH_LOCUS24579 (A0A3P7RQE2)
  diphthine-[translation elongation factor 2] + NH4(+) + ATP = diphthamide-[translation elongation factor 2] + AMP + diphosphate + H(+) [RHEA:19753]
Other members. Genes: GPUH_LOCUS1612 (A0A183CYS1), GPUH_LOCUS11108 (A0A183DQW7)
